Organism: Sphagnum fallax
Source: SfallaxCyc enzyme list, placed on PMN pathways by enzyme name (computationally predicted pathway/genome database)

Reaction steps:
1. H+ + methylglyoxal + NADPH => hydroxyacetone + NADP+ (EC 1.1.1.21)
   enzyme: methylglyoxal reductase, encoded by Sphfalx13G045600, Sphfalx13G086700, Sphfalx01G131500, Sphfalx15G010600, Sphfalx01G150100, Sphfalx15G100900, Sphfalx02G048200, Sphfalx04G005500, Sphfalx04G005600, Sphfalx04G005800, Sphfalx04G006000, Sphfalx11G068400, Sphfalx04G113800
2. hydroxyacetone + NADH + H+ <=> (S)-propane-1,2-diol + NAD+
   no enzyme is linked to this step in the database

Genes (13): Sphfalx13G045600, Sphfalx13G086700, Sphfalx01G131500, Sphfalx15G010600, Sphfalx01G150100, Sphfalx15G100900, Sphfalx02G048200, Sphfalx04G005500, Sphfalx04G005600, Sphfalx04G005800, Sphfalx04G006000, Sphfalx11G068400, Sphfalx04G113800

The pathway described above is: methylglyoxal degradation III

Identifier: PWY-5453
Pathway class: Methylglyoxal Detoxification
Linked pathways: methylglyoxal -> L-threonine degradation III (to methylglyoxal)
Evidence in the reference record: experimental

Summary (from the reference record of this pathway):
General Background

Methylglyoxal is produced in small amounts during glycolysis (via glycerone phosphate), fatty acid metabolism (via acetone), and protein metabolism (via aminoacetone). Methylglyoxal is highly toxic, most likely as a result of its interaction with protein side chains (see [PMID 10597025] for a review). There are several pathways for the detoxification of methylglyoxal, based on different enzymes that are able to convert methylglyoxal to less toxic compounds. These enzymes include glyoxalase enzymes, methylglyoxal reductases, aldose reductases, aldehyde reductases and methylglyoxal dehydrogenases.

About This Pathway

There are several pathways for the removal of methylglyoxal. In this pathway, methylglyoxal is reduced to acetol by the action of various enymes possessing L-glyceraldehyde 3-phosphate reductase activity. Most of the enzymes that have been characterized with this activity belong to the family of NADPH-dependent aldo-keto reductases (AKRs). For example, the human aldose reductase (EC 1.1.1.21) and aldehyde reductase (EC 1.1.1.2) are both capable of reducing methylglyoxal to acetol [PMID 1537826]. Other mammalian AKRs that were shown to catalyze this reaction include AKR1, AKR1A, AKR1B1, AKR7, AKR7A2 and AKR7A5 [PMID 16919, 10510318, 12123834, 12604212].

Several Escherichia coli K-12 enzymes homologous to the mammalian AKRs have also been shown to catalyze the same reaction [PMID 9095467]. Overexpression of the aldo-keto reductase AKR14A1, encoded by the yghZ gene, leads to increased resistance to methylglyoxal [PMID 12583903]. In addition, three other genes ( yeaE, dkgA, and dkgB) were shown to encode proteins with similar activities [PMID 16077126]. All four proteins were purified, and shown to catalyze the reaction in vitro, in the presence of NADPH. A similar enzyme has been identified in cyanobacteria [PMID 16804176].

A variation has been found in the Saccharomycete fungus Cyberlindnera mrakii, in which an NADH-dependent methylglyoxal reductase has been documented [Inoue92].

Prolonged incubations of Escherichia coli cell-free extracts with methylglyoxal resulted in conversion of acetol to (S)-propane-1,2-diol [PMID 16077126]. The enzyme proposed to catalyze this reaction is L-1,2-propanediol dehydrogenase / glycerol dehydrogenase [PMID 6183251, 3920199]. A similar conversion has been observed in other microorganisms, such as Thermoanaerobacterium thermosaccharolyticum [Cameron86]. In bacteria (S)-propane-1,2-diol is a dead-end metabolite and exits the cell rapidly [PMID 2644239].

The same reaction has also been observed in mammalian systems, where it is catalyzed by aldose reductase [PMID 1537826]. In mammals (S)-propane-1,2-diol is metabolized in the liver to L-lactate [PMID 1537826].
